Organism: Rahnella aquatilis CIP 78.65 = ATCC 33071. Proteins placed by automatic annotation (unreviewed entries).

Sub-pathway: (S)-malate from isocitrate
Step 2 of 2: malate synthase (EC 2.3.3.9). Genes: Rahaq2_4219 (H2IV71)
  glyoxylate + acetyl-CoA + H2O = (S)-malate + CoA + H(+) [RHEA:18181]

Pathway: glyoxylate cycle (carbohydrate metabolism) in Rahnella aquatilis CIP 78.65 = ATCC 33071.
